Reproductive structure development

Organism: Coffea canephora
Source: Plant Reactome R-CCN-9031669; GO: reproductive structure development (GO:0048608)

Inferred computationally, by protein orthology, from the curated rice pathway; names of forms and residue numbers follow that pathway's proteins.

Parent pathway: Growth and developmental processes
Contains the pathways:
- Reproductive meristem phase change
- Flower development
- Inflorescence development
- Anther and pollen development
- Seed development

Genes (sub-pathways included) (109): GSCOC_T00000290001, GSCOC_T00000705001, GSCOC_T00004342001, GSCOC_T00004789001, GSCOC_T00008604001, GSCOC_T00009694001, GSCOC_T00009757001, GSCOC_T00010166001, GSCOC_T00012542001, GSCOC_T00013985001, GSCOC_T00014246001, GSCOC_T00014456001, GSCOC_T00014474001, GSCOC_T00015057001, GSCOC_T00015456001, GSCOC_T00015950001, GSCOC_T00015978001, GSCOC_T00016281001, GSCOC_T00016873001, GSCOC_T00017057001, GSCOC_T00017088001, GSCOC_T00017178001, GSCOC_T00017690001, GSCOC_T00017783001, GSCOC_T00017860001, GSCOC_T00019110001, GSCOC_T00019205001, GSCOC_T00019971001, GSCOC_T00020249001, GSCOC_T00020401001, GSCOC_T00020879001, GSCOC_T00021062001, GSCOC_T00021384001, GSCOC_T00021535001, GSCOC_T00021881001, GSCOC_T00021905001, GSCOC_T00021924001, GSCOC_T00021972001, GSCOC_T00022199001, GSCOC_T00022414001, GSCOC_T00022672001, GSCOC_T00022870001, GSCOC_T00023115001, GSCOC_T00023399001, GSCOC_T00023696001, GSCOC_T00023815001, GSCOC_T00024219001, GSCOC_T00024521001, GSCOC_T00024536001, GSCOC_T00024683001, GSCOC_T00024764001, GSCOC_T00024852001, GSCOC_T00024986001, GSCOC_T00025673001, GSCOC_T00026017001, GSCOC_T00026194001, GSCOC_T00026434001, GSCOC_T00028097001, GSCOC_T00028252001, GSCOC_T00028670001, GSCOC_T00029061001, GSCOC_T00029126001, GSCOC_T00029427001, GSCOC_T00029428001, GSCOC_T00029502001, GSCOC_T00029582001, GSCOC_T00029699001, GSCOC_T00029749001, GSCOC_T00029900001, GSCOC_T00030067001, GSCOC_T00030182001, GSCOC_T00030270001, GSCOC_T00031386001, GSCOC_T00031712001, GSCOC_T00032126001, GSCOC_T00032840001, GSCOC_T00032889001, GSCOC_T00032908001, GSCOC_T00033734001, GSCOC_T00033755001, GSCOC_T00034496001, GSCOC_T00034629001, GSCOC_T00034889001, GSCOC_T00034912001, GSCOC_T00035027001, GSCOC_T00035675001, GSCOC_T00036842001, GSCOC_T00036877001, GSCOC_T00037613001, GSCOC_T00038183001, GSCOC_T00038489001, GSCOC_T00038534001, GSCOC_T00038825001, GSCOC_T00038864001, GSCOC_T00039572001, GSCOC_T00039612001, GSCOC_T00039735001, GSCOC_T00040084001, GSCOC_T00040306001, GSCOC_T00040561001, GSCOC_T00040586001, GSCOC_T00041029001, GSCOC_T00041436001, GSCOC_T00041525001, GSCOC_T00041837001, GSCOC_T00041922001, GSCOC_T00042280001, GSCOC_T00043055001, GSCOC_T00043088001